# SNARE interactions in vesicular transport - Nakaseomyces glabratus
KEGG pathway cgr04130
Organism: Nakaseomyces glabratus (Eukaryotes > Fungi > Ascomycetes > Saccharomycetes)
Projected from a reference pathway through KEGG orthologs, so not all of it need apply to this organism.
Class: Genetic Information Processing > Folding, sorting and degradation

Interactions and regulation (reference wiring, genes placed by orthology)
Key: -> activation, -| inhibition, => induced expression, =| repressed expression, --- binding, -+- dissociation, ..> indirect effect, -/- lost interaction, ... state change.
GVI51_E04983/GVI51_G06193 -> GVI51_E05863/GVI51_L00341
GVI51_E04983/GVI51_G06193 -> the complex of GVI51_G08767 + GVI51_K06347 + GVI51_L10549
GVI51_D03443 -> the complex of GVI51_L10549 + GVI51_H06171/GVI51_I06919 + GVI51_G04609
GVI51_M10219 -> the complex of GVI51_D03443 + GVI51_E03597 + GVI51_D01815
GVI51_J01947 -> the complex of GVI51_C02959 + GVI51_L13145 + GVI51_D01815
GVI51_C02959 -> the complex of GVI51_I02695 + GVI51_J05181 + GVI51_K05335

Genes
GVI51_E05863 (2887356): uncharacterized protein [K08486]
GVI51_L00341 (2891106): uncharacterized protein [K08486]
GVI51_G04609 (2888299): uncharacterized protein [K21155]
GVI51_G08767 (2888080): uncharacterized protein [K08489]
GVI51_D01815 (2887099): uncharacterized protein [K08490]
GVI51_K05335 (2890488): uncharacterized protein [K08492]
GVI51_L10549 (2891039): uncharacterized protein [K08493]
GVI51_E03597 (2887271): uncharacterized protein [K08495]
GVI51_L13145 (2890593): uncharacterized protein [K08496]
GVI51_I02695 (2889138): uncharacterized protein [K08497]
GVI51_K06347 (2890438): uncharacterized protein [K08499]
GVI51_H06171 (2888790): uncharacterized protein [K08501]
GVI51_I06919 (2889186): uncharacterized protein [K08502]
GVI51_J01947 (2889787): uncharacterized protein [K08504]
GVI51_M10219 (9488060): uncharacterized protein [K08505]
GVI51_J05181 (2889477): uncharacterized protein [K08507]
GVI51_E04983 (2887287): uncharacterized protein [K08513]
GVI51_G06193 (2888179): uncharacterized protein [K08513]
GVI51_D03443 (2887263): uncharacterized protein [K08516]
GVI51_C02959 (2886888): uncharacterized protein [K08517]
